Organism: Lonicera japonica
Source: MapMan bin assignment (PLAZA 5.0)

Plastidial mRNA chaperone (1):
Lj7A385T59

Plastidial mRNA factor (1):
Lj1C1157G2

Plastidial mRNA factor (1):
Lj7A99T39

Plastidial mRNA factor (1):
Lj4A11G70

Plastidial mRNA factor (2):
Lj5P217T31, Lju50C4T14

Plastidial transcript stability factor (1):
Lj2P107T25

Plastidial transcript stability factor (1):
Lj6A690T75

Plastidial factor (2):
Lj1A585G40, Lj1A585G41

Mitochondrial transcript stability factor (2):
Lj6C61T6 Lj6C70T2

Plastidial rRNA factor (1):
Lj1P1185T58

Plastidial factor (1):
Lj1P1246T17

MapMan bin: RNA processing > organelle machinery > post-transcriptional gene expression regulation
Identifier: 16.11.5
Parent bin: RNA processing > organelle machinery
Child terms with annotated genes: RNA processing > organelle machinery > post-transcriptional gene expression regulation > plastidial mRNA chaperone (RLSB/BSF) (1); RNA processing > organelle machinery > post-transcriptional gene expression regulation > plastidial mRNA processing factor (SOT5) (1); RNA processing > organelle machinery > post-transcriptional gene expression regulation > plastidial mRNA processing factor (DG1) (1); RNA processing > organelle machinery > post-transcriptional gene expression regulation > plastidial mRNA processing factor (CRP1) (1); RNA processing > organelle machinery > post-transcriptional gene expression regulation > plastidial mRNA processing factor (PPR10) (2); RNA processing > organelle machinery > post-transcriptional gene expression regulation > plastidial transcript stability factor (HCF152) (1); RNA processing > organelle machinery > post-transcriptional gene expression regulation > plastidial transcript stability factor (HCF107) (1); RNA processing > organelle machinery > post-transcriptional gene expression regulation > plastidial RNA processing factor (PPR287) (2); RNA processing > organelle machinery > post-transcriptional gene expression regulation > mitochondrial transcript stability factor (MTSF1) (2); RNA processing > organelle machinery > post-transcriptional gene expression regulation > plastidial rRNA processing factor (SOT1) (1); RNA processing > organelle machinery > post-transcriptional gene expression regulation > plastidial RNA processing factor (SVR7) (1)
